One subsystem of AGORA2 Proteus vulgaris NCTC401, a genome-scale metabolic model of Proteus vulgaris NCTC401, version 2.01: 3 reactions and 1 gene.
Reactions are grouped by the subsystem they have in other AGORA2 strains.

1. Myo-Inositol 1-Phosphatase, EC 3.1.3.25
   H2O + 1D-myo-inositol 1-phosphate(2-) -> myo-inositol + phosphate  (cytoplasm)
   Genes: Proteus_vulgaris_NCTC401__.RAST.CDS.3700

2. Myo-Inositol 3-Phosphatase, EC 3.1.3.25
   H2O + 1D-myo-inositol 3-phosphate(2-) -> myo-inositol + phosphate  (cytoplasm)
   Genes: Proteus_vulgaris_NCTC401__.RAST.CDS.3700

3. Myo-Inositol 4-Phosphatase, EC 3.1.3.25
   H2O + 1D-myo-inositol 4-phosphate(2-) -> myo-inositol + phosphate  (cytoplasm)
   Genes: Proteus_vulgaris_NCTC401__.RAST.CDS.3700

Subsystem: Inositol phosphate metabolism